N-acetylneuraminate degradation in Chlorogloeopsis fritschii PCC 6912

Class: Amino-sugar metabolism. Proteins placed by automatic annotation (unreviewed entries).

Sub-pathway: D-fructose 6-phosphate from N-acetylneuraminate
Step 3 of 5: N-acylglucosamine-6-phosphate 2-epimerase (EC 5.1.3.9). Genes: nanE (PCC6912_31610, A0A433NCD5)
  an N-acyl-D-glucosamine 6-phosphate = an N-acyl-D-mannosamine 6-phosphate [RHEA:23932]
